Nudcd3
Organism: Mus musculus (translated from human by orthology)
Identifier: Q8R1N4
Protein name: NudC domain-containing protein 3

Regulation collected from pathway and interaction resources:
1. Atm (Serine-protein kinase ATM) acts on Nudcd3 [SPIKE; PMID 17525332]
2. Ar (Androgen receptor) regulates transcription of Nudcd3 [HTRIdb; PMID 20610535]
3. Foxp3 (Forkhead box protein P3) regulates transcription of Nudcd3 [HTRIdb; PMID 20554955]
4. Binding partners, no direction known: Gan [HINT, IntAct; PMID 33961781, 25036637]; Hcfc2 [HINT, IntAct; PMID 33961781, 25036637]; Klhdc10 [HINT, Lit-BM-17, SPIKE; PMID 20562859, 25036637]; Klhdc2 [HINT, IntAct; PMID 33961781, 25036637]; Klhdc8a [HINT, IntAct; PMID 33961781, 25036637]; Klhl15 [HINT, IntAct; PMID 33961781, 25036637]; Klhl22 [HINT, IntAct; PMID 33961781, 25036637]; Klhl23 [HINT, IntAct, Lit-BM-17; PMID 33961781, 25036637]; Klhl29 [HINT, IntAct; PMID 33961781, 25036637]; Klhl6 [HINT, IntAct; PMID 33961781, 25036637]; Ube2i [HPRD, SPIKE; PMID 16189514, 16713569]